Aromatic Acid Breakdown in Bartonella apis BBC0122
Subsystem of EMBL GEMs Bartonella apis BBC0122, a genome-scale metabolic model of Bartonella apis BBC0122. It holds 3 reactions and 4 genes.
The model file names no subsystems; reactions are grouped by the subsystem or pathway that their identifiers have in BiGG, VMH, KEGG or MetaCyc, so a group may be only a fragment of its pathway.

1. HPA permease (3HOXPACt2pp)
   H+ [periplasm] + 3 Hydroxyphenylacetic acid [periplasm] -> H+ [cytosol] + 3 Hydroxyphenylacetic acid [cytosol]
   Genes: WP_077993549.1 or WP_077994558.1

2. HPA monooxygenase (3HPAOX), EC 1.14.14.9
   H+ + NADH + O2 + 3 Hydroxyphenylacetic acid -> H2O + NAD+ + 3-4-Dihydroxyphenylacetate  (cytosol)
   Genes: WP_077992379.1 and WP_077994267.1

3. Phenylacetic acid transport via outer membrane porin (PACt1)
   Phenylacetic acid [extracellular space] <-> Phenylacetic acid [periplasm]

Genes: WP_077993549.1, WP_077994558.1, WP_077992379.1, WP_077994267.1